# E2f3
Organism: Mus musculus (translated from human by orthology)
Evidence: text mining, prediction, high-throughput screens or automatic expansion of pathway diagrams; not curated as such by hand
Identifier: A0A1Y7VML1

Text-mined or predicted regulation:
1. Rel induces transcription of E2f3 [GEREDB; PMID 14627988, 15922711]
2. Transcription factors without a cited paper, each regulates transcription of E2f3: Cebpd, Creb1, Creb3l1, Crem, E2f5, Etv1, Etv4, Hmbox1, Hmgn3, Irf1, Rara, Smad1, Smad4, Sox9, Tbp, Tead2, Tfdp1, Tgif2, Thap1, Znf318, Znf740 [ReMap, DoRothEA confidence D]; Ctcf, Egr1, Fos, Foxa1, Gata2, Hnf4a, Mitf, Prdm14, Stat1, Tal1, Tfap2c [PAZAR, DoRothEA confidence D]; Ets1 [PAZAR, ReMap, DoRothEA confidence B]; Nfyb, Sin3a [ENCODE-proximal]; Spi1 [ARACNe-GTEx, PAZAR, DoRothEA confidence D]